EMBL GEMs Anaplasma phagocytophilum str HZ: Exchange and demand reactions
Organism: Anaplasma phagocytophilum str HZ
91 reactions.

Boundary reactions, extracellular space, both ways: D-Glucose; H2O; H+; L-Leucine; 4-Aminobenzoate; 4-Hydroxybenzoate; L-Alanine; Chloride; Acetaldehyde; Acetate; Phosphate; Ammonium; L-Asparagine; D-Alanine; L-Threonine; L-Arginine; Cys-Gly; D Arabinose; Fe3+; L-Lysine; Ornithine; L-Aspartate; L-Phenylalanine; Potassium; L-Proline; Beta-Alanine; Methanol; Butyrate (n-C4:0); Benzoate; Calcium; Magnesium; Mn2+; Co2+; Zinc; Formate; CMP; CO2; Cu2+; O2; L-Glutamate; Ethanol; H2; Fe2+; Enterochelin; Fe-enterobactin; Sn-Glycero-3-phosphoethanolamine; Glycerophosphoglycerol; D-Galactose; Beta D-Galactose; D-Glucuronate; Glycerol 3-phosphate; Glycine betaine; Glycolate; Glycerol; Hydrogen sulfide; L-Histidine; 4-Hydroxyphenylacetate; Hypoxanthine; Hexanoate (n-C6:0); Isocitrate; L-Isoleucine; L-Methionine; Undecaprenyl-diphospho-N-acetylmuramoyl-(N-acetylglucosamine)-L-ala-D-glu-meso-2,6-diaminopimeloyl-D-ala-D-ala; NMN; Nitrite; UMP; Nitrate; Propionate (n-C3:0); Putrescine; Pyruvate; Sulfate; L-Tryptophan; L-Tyrosine; L-Valine; Ribitol; Urea; Salmochelin-S4-Fe-III; Salmochelin-S4; Sulfite; Sulfur; Thymine; Toluene; Thiosulfate; Uracil; Xanthosine.

Boundary reactions, cytosol, leaves the system: 2-Octaprenyl-6-hydroxyphenol; P-Cresol; 4-Hydroxy-benzyl alcohol; 5'-deoxyribose; Heme O; Lipoate (protein bound).